Organism: Martelella alba. Proteins placed by automatic annotation (unreviewed entries).

Sub-pathway: heme O from protoheme
Step 1 of 1: heme o synthase (EC 2.5.1.141). Genes: ctaB (FJU08_06965, A0A506UAQ0)
  heme b + (2E,6E)-farnesyl diphosphate + H2O = Fe(II)-heme o + diphosphate [RHEA:28070]

Pathway: heme O biosynthesis (porphyrin-containing compound metabolism) in Martelella alba.
